One subsystem of KBase model GCF_000013445.1, a genome-scale metabolic model of Methanospirillum hungatei JF-1: 11 reactions and 5 genes.
The model file names no subsystems; reactions are grouped by the subsystem or pathway that their identifiers have in BiGG, VMH, KEGG or MetaCyc, so a group may be only a fragment of its pathway.

- 2-Oxoglutarate + L-Tyrosine <=> L-Glutamate + p-hydroxyphenylpyruvate in the cytosol. L-Tyrosine:2-oxoglutarate aminotransferase (EC 2.6.1.1, 2.6.1.5, 2.6.1.57), encoded by (MHUN_RS07625 and MHUN_RS12905 and MHUN_RS12880 and MHUN_RS04760) or hisC. KEGG R00734.
- Chorismate => Isochorismate in the cytosol. Chorismate hydroxymutase (EC 5.4.4.2, 5.4.99.6), no gene assigned. KEGG R01717.
- S-Adenosyl-L-methionine + 2-Octaprenyl-6-hydroxyphenol => S-Adenosyl-homocysteine + H+ + 2-Octaprenyl-6-methoxyphenol in the cytosol. S-adenosyl-L-methionine:3-(all-trans-octaprenyl)benzene-1,2-diol 2-O-methyltransferase (EC 2.1.1.222), no gene assigned. KEGG R04988.
- SHCHC => H2O + Succinylbenzoate in the cytosol. (1R,6R)-6-hydroxy-2-succinylcyclohexa-2,4-diene-1-carboxylate hydrolyase (2-succinylbenzoate-forming) (EC 4.2.1.113), no gene assigned. KEGG R04031.
- ATP + CoA + Succinylbenzoate => PPi + AMP + H+ + Succinylbenzoyl-CoA in the cytosol. O-Succinylbenzoate:CoA ligase (AMP-forming) (EC 6.2.1.26), no gene assigned. KEGG R04030.
- Succinylbenzoyl-CoA => CoA + 1-4-Dihydroxy-2-naphthoate in the cytosol. O-Succinylbenzoyl-CoA 1,4-dihydroxy-2-naphthoate-lyase (EC 4.1.3.36), no gene assigned. KEGG R04150.
- 4-Hydroxybenzoate + Farnesylfarnesylgeraniol => PPi + H+ + 3-Octaprenyl-4-hydroxybenzoate in the cytosol. all-trans-octaprenyl-diphosphate:4-hydroxybenzoate 3-octaprenyltransferase (EC 2.5.1.-, 2.5.1.39), no gene assigned. KEGG R05615.
- H+ + 3-Octaprenyl-4-hydroxybenzoate => CO2 + 2-Octaprenylphenol in the cytosol. 3-octaprenyl-4-hydroxybenzoate carboxy-lyase (EC 4.1.1.-), no gene assigned. KEGG R04986.
- S-Adenosyl-L-methionine + 2-Octaprenyl-6-methoxy-1,4-benzoquinone => S-Adenosyl-homocysteine + H+ + 2-Octaprenyl-3-methyl-6-methoxy-1,4-benzoquinone in the cytosol. rxn03397_c0 (EC 2.1.1.201), no gene assigned. KEGG R04990.
- NADPH + O2 + H+ + 2-Octaprenyl-3-methyl-6-methoxy-1,4-benzoquinone => H2O + NADP + 2-Octaprenyl-3-methyl-5-hydroxy-6-methoxy-1,4-benzoquinone in the cytosol. 2-Octaprenyl-3-methyl-6-methoxy-1,4-benzoquinone ,NADPH2:oxygen oxidoreductase (EC 1.14.13.-), no gene assigned. KEGG R06146.
- S-Adenosyl-L-methionine + 2-Octaprenyl-3-methyl-5-hydroxy-6-methoxy-1,4-benzoquinone => S-Adenosyl-homocysteine + H+ + Ubiquinone-8 in the cytosol. 3-demethylubiquinone-9 3-o-methyltransferase (EC 2.1.1.64), no gene assigned. KEGG R05614.

Subsystem: Ubiquinone and other terpenoid-quinone biosynthesis